Organism: Saccharomonospora marina XMU15. Proteins placed by automatic annotation (unreviewed entries).

Sub-pathway: 5-aminolevulinate from L-glutamyl-tRNA(Glu)
Step 1 of 2: glutamyl-tRNA reductase (EC 1.2.1.70). Genes: hemA (SacmaDRAFT_0533, H5X491)
  (S)-4-amino-5-oxopentanoate + tRNA(Glu) + NADP(+) = L-glutamyl-tRNA(Glu) + NADPH + H(+) [RHEA:12344]
Step 2 of 2: glutamate-1-semialdehyde 2,1-aminomutase (EC 5.4.3.8). Genes: hemL (SacmaDRAFT_0541, H5X499)
  (S)-4-amino-5-oxopentanoate = 5-aminolevulinate [RHEA:14265]

Sub-pathway: coproporphyrinogen-III from 5-aminolevulinate
Step 1 of 4: porphobilinogen synthase (EC 4.2.1.24). Genes: SacmaDRAFT_0537 (H5X495)
  2 5-aminolevulinate = porphobilinogen + 2 H2O + H(+) [RHEA:24064]
Step 4 of 4: uroporphyrinogen decarboxylase (EC 4.1.1.37). Genes: hemE (SacmaDRAFT_2297, H5WWJ3)
  uroporphyrinogen III + 4 H(+) = coproporphyrinogen III + 4 CO2 [RHEA:19865]

Pathway: protoporphyrin-IX biosynthesis (porphyrin-containing compound metabolism) in Saccharomonospora marina XMU15.
